Clusters of the STRING functional association network
Organism: Corchorus olitorius
Each line gives the genes, then the name.

COLO4_38311, COLO4_36761, COLO4_36563, COLO4_36065, COLO4_36068, COLO4_34728, COLO4_34727, COLO4_34545, COLO4_34544, COLO4_34270, COLO4_32667, COLO4_31855, COLO4_30761, COLO4_30079, COLO4_30068, COLO4_27724, COLO4_24753, COLO4_24272, COLO4_24195, COLO4_23397, COLO4_23157, COLO4_23061, COLO4_22433, COLO4_20166, COLO4_20049, COLO4_19493, COLO4_17757, COLO4_16232, COLO4_14716, COLO4_14715, COLO4_14403, COLO4_13556, COLO4_13455, COLO4_13262, COLO4_12494, COLO4_12445, COLO4_11341, COLO4_10500, COLO4_09718, COLO4_09563, COLO4_09186, COLO4_09156, COLO4_06916, COLO4_06293, COLO4_05490, COLO4_05173, COLO4_05033, COLO4_05032, COLO4_04956, COLO4_00343 -> Autophagy - other, and Phagophore assembly site membrane
COLO4_36761, COLO4_36563, COLO4_34728, COLO4_34727, COLO4_34270, COLO4_32667, COLO4_30761, COLO4_30079, COLO4_30068, COLO4_27724, COLO4_24753, COLO4_24272, COLO4_24195, COLO4_23397, COLO4_23157, COLO4_23061, COLO4_22433, COLO4_20166, COLO4_20049, COLO4_19493, COLO4_17757, COLO4_14716, COLO4_14715, COLO4_14403, COLO4_13455, COLO4_12494, COLO4_12445, COLO4_11341, COLO4_10500, COLO4_09563, COLO4_06916, COLO4_06293, COLO4_05490, COLO4_05173, COLO4_05033, COLO4_05032, COLO4_04956, COLO4_00343 -> Autophagy - other, and phosphatidylinositol-3,5-bisphosphate binding
COLO4_36761, COLO4_36563, COLO4_34728, COLO4_34727, COLO4_34270, COLO4_32667, COLO4_30761, COLO4_30079, COLO4_30068, COLO4_27724, COLO4_24753, COLO4_24272, COLO4_24195, COLO4_23157, COLO4_23061, COLO4_22433, COLO4_20166, COLO4_20049, COLO4_14716, COLO4_14715, COLO4_14403, COLO4_12494, COLO4_12445, COLO4_11341, COLO4_06916, COLO4_06293, COLO4_05490, COLO4_05173, COLO4_05033, COLO4_05032, COLO4_04956, COLO4_00343 -> Autophagy - other
COLO4_36761, COLO4_36563, COLO4_34727, COLO4_32667, COLO4_30761, COLO4_27724, COLO4_24753, COLO4_24272, COLO4_23157, COLO4_23061, COLO4_22433, COLO4_20049, COLO4_14716, COLO4_14715, COLO4_14403, COLO4_12494, COLO4_12445, COLO4_11341, COLO4_06916, COLO4_05490, COLO4_05173, COLO4_05033, COLO4_05032, COLO4_04956, COLO4_00343 -> Autophagy - other
COLO4_36563, COLO4_34727, COLO4_32667, COLO4_23061, COLO4_22433, COLO4_14716, COLO4_14715, COLO4_14403, COLO4_11341, COLO4_05173, COLO4_05033, COLO4_05032, COLO4_04956 -> Selective autophagy, and Autophagosome
COLO4_23061, COLO4_22433, COLO4_14716, COLO4_14403, COLO4_11341, COLO4_05032 -> Selective autophagy, and Serine/threonine-protein kinase Atg1-like
COLO4_36761, COLO4_30761, COLO4_27724, COLO4_24753, COLO4_24272, COLO4_23157, COLO4_20049, COLO4_12494, COLO4_12445, COLO4_06916, COLO4_05490, COLO4_00343 -> Autophagy, and Next to BRCA1, central domain
COLO4_30761, COLO4_24753, COLO4_23157, COLO4_20049, COLO4_12445, COLO4_05490 -> Autophagy
COLO4_34728, COLO4_30079, COLO4_30068, COLO4_24195, COLO4_20166, COLO4_06293 -> Phosphatidylinositol 3-kinase complex, class III, type I, and Ribosomal protein S15P
COLO4_37017, COLO4_36995, COLO4_36273, COLO4_36272, COLO4_36271, COLO4_35764, COLO4_34422, COLO4_33454, COLO4_32568, COLO4_32537, COLO4_31056, COLO4_30162, COLO4_29989, COLO4_29721, COLO4_26663, COLO4_26067, COLO4_23712, COLO4_22724, COLO4_22570, COLO4_21049, COLO4_19949, COLO4_18937, COLO4_18936, COLO4_18938, COLO4_18512, COLO4_18451, COLO4_17640, COLO4_17336, COLO4_16853, COLO4_16264, COLO4_11913, COLO4_11505, COLO4_11282, COLO4_10188, COLO4_10145, COLO4_09888, COLO4_08582, COLO4_07788, COLO4_07366, COLO4_07060, COLO4_06864, COLO4_05916, COLO4_00410 -> Histone deacetylation, and HDACs deacetylate histones
COLO4_34545, COLO4_34544, COLO4_31855, COLO4_13262, COLO4_09718, COLO4_09186 -> G protein activity, and BEACH domain
COLO4_37017, COLO4_36273, COLO4_36272, COLO4_36271, COLO4_35764, COLO4_34422, COLO4_33454, COLO4_32568, COLO4_32537, COLO4_31056, COLO4_30162, COLO4_29989, COLO4_29721, COLO4_26663, COLO4_26067, COLO4_23712, COLO4_22724, COLO4_21049, COLO4_19949, COLO4_18937, COLO4_18936, COLO4_18938, COLO4_18512, COLO4_18451, COLO4_17640, COLO4_17336, COLO4_16264, COLO4_11913, COLO4_11505, COLO4_11282, COLO4_10188, COLO4_10145, COLO4_09888, COLO4_07788, COLO4_07366, COLO4_07060, COLO4_06864, COLO4_05916 -> Histone deacetylation, and HDACs deacetylate histones
COLO4_28075, COLO4_24655, COLO4_24561, COLO4_23082, COLO4_07553 -> Peptidase M18, and Ion channel regulatory protein UNC-93
COLO4_37017, COLO4_36273, COLO4_36271, COLO4_35764, COLO4_34422, COLO4_33454, COLO4_32568, COLO4_31056, COLO4_30162, COLO4_29989, COLO4_26067, COLO4_22724, COLO4_19949, COLO4_18937, COLO4_18936, COLO4_18938, COLO4_18512, COLO4_18451, COLO4_17640, COLO4_17336, COLO4_16264, COLO4_10188, COLO4_10145, COLO4_09888, COLO4_07788, COLO4_07366, COLO4_07060, COLO4_05916 -> Mixed, incl. Histone deacetylase domain, and HDACs deacetylate histones
COLO4_34422, COLO4_33454, COLO4_29989, COLO4_19949, COLO4_18937, COLO4_18936, COLO4_18938, COLO4_18512, COLO4_18451, COLO4_17640, COLO4_16264, COLO4_10145, COLO4_09888, COLO4_07788, COLO4_05916 -> HDACs deacetylate histones, and Methyl-CpG binding domain
COLO4_37111, COLO4_16622, COLO4_15847, COLO4_12846, COLO4_09191 -> Fruit ripening, and Non-haem dioxygenase in morphine synthesis N-terminal
COLO4_22249, COLO4_16383, COLO4_14922, COLO4_12518, COLO4_11730 -> Mixed, incl. Cilium assembly, and Pectinesterase inhibitor activity
COLO4_34422, COLO4_29989, COLO4_19949, COLO4_18936, COLO4_17640, COLO4_16264, COLO4_10145, COLO4_09888, COLO4_07788, COLO4_05916 -> Mixed, incl. HMGB9-like, ARID/BRIGHT DNA binding domain, and Histone deacetylase
COLO4_33525, COLO4_28940, COLO4_28293, COLO4_24992, COLO4_24430, COLO4_23517, COLO4_19663, COLO4_19463, COLO4_13875, COLO4_13879, COLO4_13876, COLO4_13530, COLO4_12992, COLO4_12634, COLO4_11447, COLO4_11260, COLO4_10547, COLO4_10546, COLO4_07745, COLO4_05368, COLO4_03545, COLO4_00273 -> SWEET sugar transporter, and Got1/Sft2-like family
COLO4_33525, COLO4_28940, COLO4_28293, COLO4_24430, COLO4_23517, COLO4_19663, COLO4_19463, COLO4_13875, COLO4_13879, COLO4_13876, COLO4_13530, COLO4_12992, COLO4_12634, COLO4_11447, COLO4_11260, COLO4_10546, COLO4_07745 -> Mixed, incl. Got1/Sft2-like family , and SWEET sugar transporter
COLO4_18936, COLO4_16264, COLO4_10145, COLO4_09888, COLO4_05916 -> Mixed, incl. CHD subfamily II, SANT-like domain, and HMGB9-like, ARID/BRIGHT DNA binding domain
COLO4_33525, COLO4_28293, COLO4_24430, COLO4_19663, COLO4_19463, COLO4_13876, COLO4_13530, COLO4_12992, COLO4_12634, COLO4_11447, COLO4_11260, COLO4_07745 -> Mixed, incl. Got1/Sft2-like family , and Actin filament severing
COLO4_33525, COLO4_28293, COLO4_24430, COLO4_19663, COLO4_12992, COLO4_11447, COLO4_07745 -> Got1/Sft2-like family , and Actin filament severing
COLO4_33378, COLO4_24554, COLO4_19824, COLO4_18953, COLO4_09679 -> Mixed, incl. Seipin family, and Alpha/beta hydrolase fold
COLO4_36218, COLO4_33044, COLO4_32400, COLO4_30455, COLO4_27356, COLO4_06169 -> Isochorismatase-like
COLO4_38440, COLO4_36540, COLO4_35369, COLO4_34630, COLO4_32488, COLO4_30682, COLO4_29269, COLO4_29265, COLO4_27442, COLO4_26518, COLO4_26517, COLO4_25353, COLO4_25354, COLO4_24128, COLO4_23220, COLO4_23185, COLO4_23184, COLO4_18855, COLO4_18179, COLO4_17824, COLO4_15964, COLO4_12954, COLO4_12534, COLO4_12205, COLO4_10010, COLO4_09692, COLO4_08503, COLO4_07925, COLO4_06001, COLO4_05911, COLO4_05071, COLO4_04935, COLO4_03954, COLO4_03754, COLO4_02194 -> Mostly uncharacterized, incl. Epidermal patterning factor proteins, and EVE domain
COLO4_36540, COLO4_34630, COLO4_32488, COLO4_29269, COLO4_29265, COLO4_27442, COLO4_25353, COLO4_25354, COLO4_24128, COLO4_23220, COLO4_23185, COLO4_23184, COLO4_17824, COLO4_15964, COLO4_12534, COLO4_12205, COLO4_10010, COLO4_09692, COLO4_08503, COLO4_07925, COLO4_06001, COLO4_05911, COLO4_05071, COLO4_04935, COLO4_03954, COLO4_02194 -> Mostly uncharacterized, incl. EVE domain, and GBBH-like, N-terminal domain superfamily
COLO4_36540, COLO4_32488, COLO4_29269, COLO4_29265, COLO4_27442, COLO4_25353, COLO4_25354, COLO4_24128, COLO4_17824, COLO4_12534, COLO4_12205, COLO4_10010, COLO4_09692, COLO4_07925, COLO4_04935, COLO4_02194 -> Mixed, incl. EVE domain, and GBBH-like, N-terminal domain superfamily
COLO4_36540, COLO4_27442, COLO4_25353, COLO4_25354, COLO4_24128, COLO4_17824, COLO4_12534, COLO4_10010, COLO4_09692, COLO4_07925, COLO4_04935 -> Mostly uncharacterized, incl. Suppressor of white apricot, and Regulation of post-transcriptional gene silencing by RNA
COLO4_36540, COLO4_27442, COLO4_25353, COLO4_24128, COLO4_12534, COLO4_04935 -> Mixed, incl. Chloroplast RNA modification, and NADH dehydrogenase complex assembly
COLO4_34422, COLO4_29989, COLO4_19949, COLO4_17640, COLO4_07788 -> Mixed, incl. Domain of unknown function DUF1087, and HMGB9-like, ARID/BRIGHT DNA binding domain
COLO4_25354, COLO4_17824, COLO4_10010, COLO4_09692, COLO4_07925 -> Mixed, incl. Suppressor of white apricot, and Regulation of post-transcriptional gene silencing by RNA
COLO4_32488, COLO4_29269, COLO4_29265, COLO4_12205, COLO4_02194 -> EVE domain, and GBBH-like, N-terminal domain superfamily
COLO4_34630, COLO4_23220, COLO4_23185, COLO4_23184, COLO4_15964, COLO4_06001, COLO4_05911, COLO4_05071 -> Mixed, incl. Pectinesterase inhibitor, plant, and Regulation of telomere maintenance
COLO4_38440, COLO4_30682, COLO4_26518, COLO4_26517, COLO4_12954 -> Ligand-gated ion channel, and Epidermal patterning factor proteins
COLO4_36164, COLO4_35627, COLO4_32672, COLO4_27203, COLO4_27194, COLO4_27188, COLO4_22164, COLO4_21921, COLO4_21409, COLO4_21180, COLO4_20860, COLO4_19699, COLO4_19056, COLO4_19008, COLO4_17797, COLO4_16668, COLO4_16065, COLO4_13222, COLO4_13084, COLO4_09817, COLO4_09417, COLO4_09340, COLO4_08580, COLO4_07891, COLO4_07386, COLO4_07205, COLO4_03899 -> Mostly uncharacterized, incl. Ternary complex factor MIP1, leucine-zipper, and GH3 family
COLO4_36164, COLO4_35627, COLO4_32672, COLO4_27203, COLO4_22164, COLO4_21409, COLO4_19699, COLO4_17797, COLO4_16668, COLO4_16065, COLO4_13222, COLO4_13084, COLO4_09817, COLO4_09417, COLO4_09340, COLO4_07205, COLO4_03899 -> Mostly uncharacterized, incl. Ternary complex factor MIP1, leucine-zipper, and Elongator subunit Iki1
COLO4_27203, COLO4_21409, COLO4_19699, COLO4_13222, COLO4_09417, COLO4_07205 -> Mixed, incl. Short-chain carboxylesterase activity, and Sucrose transport
COLO4_32672, COLO4_22164, COLO4_17797, COLO4_16668, COLO4_13084, COLO4_09340 -> Mixed, incl. Elongator subunit Iki1, and Ternary complex factor MIP1, leucine-zipper
COLO4_21180, COLO4_20860, COLO4_19056, COLO4_19008, COLO4_08580 -> Mixed, incl. GPCR, family 3, and Phospholipid homeostasis
